Organism: Flavobacterium omnivorum. Proteins placed by automatic annotation (unreviewed entries).

Sub-pathway: UDP from UMP (UMPK route)
Step 1 of 1: UMP kinase (EC 2.7.4.22). Genes: pyrH (SAMN04488062_101168, A0A1G7VU26)
  UMP + ATP = UDP + ADP [RHEA:24400]

Sub-pathway: CTP from UDP
Step 2 of 2: CTP synthase (glutamine hydrolyzing) (EC 6.3.4.2). Genes: pyrG (SAMN04488062_10612, A0A1G8BDC9)
  UTP + L-glutamine + ATP + H2O = CTP + L-glutamate + ADP + phosphate + 2 H(+) [RHEA:26426]
  L-glutamine + H2O = L-glutamate + NH4(+) [RHEA:15889]
  UTP + NH4(+) + ATP = CTP + ADP + phosphate + 2 H(+) [RHEA:16597]

Pathway: CTP biosynthesis via de novo pathway (pyrimidine metabolism) in Flavobacterium omnivorum.
